Pathway: Fatty acid biosynthesis - Rhodobacteraceae bacterium SC52
KEGG pathway faq00061
Organism: Rhodobacteraceae bacterium SC52 (Prokaryotes > Bacteria > Alphaproteobacteria > unclassified Paracoccaceae)
The steps and any description are KEGG's general ones. This genome's genes are matched to them by orthology.
Only part of this genome's gene assignments is listed here.
Class: Metabolism > Lipid metabolism

## Fatty acid biosynthesis, elongation (module M00083, complete in this genome)
1) Acetyl-[acyl-carrier protein] + Malonyl-[acyl-carrier protein] => Acetoacetyl-[acp]. Acetyl-[acyl-carrier protein] + Malonyl-[acyl-carrier protein] <=> Acetoacetyl-[acp] + CO2 + Acyl-carrier protein (R04355, EC 2.3.1.179, 2.3.1.41). Catalysed by 3-oxoacyl-[acyl-carrier-protein] synthase I: fabB (G5B39_05940); 3-oxoacyl-[acyl-carrier-protein] synthase II: fabF (G5B39_06510).
2) Acetoacetyl-[acp] <=> (3R)-3-Hydroxybutanoyl-[acyl-carrier protein]. (3R)-3-Hydroxybutanoyl-[acyl-carrier protein] + NADP+ <=> Acetoacetyl-[acp] + NADPH + H+ (R04533, EC 1.1.1.100). Catalysed by 3-oxoacyl-[acyl-carrier protein] reductase: fabG (G5B39_07325), G5B39_14915.
3) (3R)-3-Hydroxybutanoyl-[acyl-carrier protein] <=> But-2-enoyl-[acyl-carrier protein]. (3R)-3-Hydroxybutanoyl-[acyl-carrier protein] <=> But-2-enoyl-[acyl-carrier protein] + H2O (R04428, EC 4.2.1.59). Catalysed by 3-hydroxyacyl-[acyl-carrier protein] dehydratase / trans-2-decenoyl-[acyl-carrier protein] isomerase: fabA (G5B39_05945); 3-hydroxyacyl-[acyl-carrier-protein] dehydratase: fabZ (G5B39_06215).
4) But-2-enoyl-[acyl-carrier protein] <=> Butyryl-[acp]. Butyryl-[acp] + NAD+ <=> But-2-enoyl-[acyl-carrier protein] + NADH + H+ (R04429, EC 1.3.1.9). Catalysed by enoyl-[acyl-carrier protein] reductase I: G5B39_05935, fabI (G5B39_12100), fabI (G5B39_17075). Alternatively: Butyryl-[acp] + NADP+ <=> But-2-enoyl-[acyl-carrier protein] + NADPH + H+ (R04430, EC 1.3.1.10). Catalysed by enoyl-[acyl-carrier protein] reductase I: G5B39_05935, fabI.
5) Butyryl-[acp] + Malonyl-[acyl-carrier protein] => 3-Oxohexanoyl-[acp]. Butyryl-[acp] + Malonyl-[acyl-carrier protein] <=> 3-Oxohexanoyl-[acp] + CO2 + Acyl-carrier protein (R04952, EC 2.3.1.179, 2.3.1.41). Catalysed by 3-oxoacyl-[acyl-carrier-protein] synthase I: fabB; 3-oxoacyl-[acyl-carrier-protein] synthase II: fabF.
6) 3-Oxohexanoyl-[acp] <=> (3R)-3-Hydroxyhexanoyl-[acyl-carrier protein]. (3R)-3-Hydroxyhexanoyl-[acyl-carrier protein] + NADP+ <=> 3-Oxohexanoyl-[acp] + NADPH + H+ (R04953, EC 1.1.1.100). Catalysed by 3-oxoacyl-[acyl-carrier protein] reductase: fabG, G5B39_14915.
7) (3R)-3-Hydroxyhexanoyl-[acyl-carrier protein] <=> trans-Hex-2-enoyl-[acp]. (3R)-3-Hydroxyhexanoyl-[acyl-carrier protein] <=> trans-Hex-2-enoyl-[acp] + H2O (R04954, EC 4.2.1.59). Catalysed by 3-hydroxyacyl-[acyl-carrier protein] dehydratase / trans-2-decenoyl-[acyl-carrier protein] isomerase: fabA; 3-hydroxyacyl-[acyl-carrier-protein] dehydratase: fabZ.
8) trans-Hex-2-enoyl-[acp] <=> Hexanoyl-[acp]. Hexanoyl-[acp] + NAD+ <=> trans-Hex-2-enoyl-[acp] + NADH + H+ (R04955, EC 1.3.1.9). Catalysed by enoyl-[acyl-carrier protein] reductase I: G5B39_05935, fabI. Alternatively: Hexanoyl-[acp] + NADP+ <=> trans-Hex-2-enoyl-[acp] + NADPH + H+ (R04956, EC 1.3.1.10). Catalysed by enoyl-[acyl-carrier protein] reductase I: G5B39_05935, fabI.
9) Hexanoyl-[acp] + Malonyl-[acyl-carrier protein] => 3-Oxooctanoyl-[acp]. Hexanoyl-[acp] + Malonyl-[acyl-carrier protein] <=> 3-Oxooctanoyl-[acp] + CO2 + Acyl-carrier protein (R04957, EC 2.3.1.179, 2.3.1.41). Catalysed by 3-oxoacyl-[acyl-carrier-protein] synthase I: fabB; 3-oxoacyl-[acyl-carrier-protein] synthase II: fabF.
10) 3-Oxooctanoyl-[acp] <=> (3R)-3-Hydroxyoctanoyl-[acyl-carrier protein]. (3R)-3-Hydroxyoctanoyl-[acyl-carrier protein] + NADP+ <=> 3-Oxooctanoyl-[acp] + NADPH + H+ (R04536, EC 1.1.1.100). Catalysed by 3-oxoacyl-[acyl-carrier protein] reductase: fabG, G5B39_14915.
11) (3R)-3-Hydroxyoctanoyl-[acyl-carrier protein] <=> trans-Oct-2-enoyl-[acp]. (3R)-3-Hydroxyoctanoyl-[acyl-carrier protein] <=> trans-Oct-2-enoyl-[acp] + H2O (R04537, EC 4.2.1.59). Catalysed by 3-hydroxyacyl-[acyl-carrier protein] dehydratase / trans-2-decenoyl-[acyl-carrier protein] isomerase: fabA; 3-hydroxyacyl-[acyl-carrier-protein] dehydratase: fabZ.
12) trans-Oct-2-enoyl-[acp] <=> Octanoyl-[acp]. Octanoyl-[acp] + NAD+ <=> trans-Oct-2-enoyl-[acp] + NADH + H+ (R04958, EC 1.3.1.9). Catalysed by enoyl-[acyl-carrier protein] reductase I: G5B39_05935, fabI. Alternatively: Octanoyl-[acp] + NADP+ <=> trans-Oct-2-enoyl-[acp] + NADPH + H+ (R04959, EC 1.3.1.10). Catalysed by enoyl-[acyl-carrier protein] reductase I: G5B39_05935, fabI.
13) Octanoyl-[acp] + Malonyl-[acyl-carrier protein] => 3-Oxodecanoyl-[acp]. Octanoyl-[acp] + Malonyl-[acyl-carrier protein] <=> 3-Oxodecanoyl-[acp] + CO2 + Acyl-carrier protein (R04960, EC 2.3.1.179, 2.3.1.41). Catalysed by 3-oxoacyl-[acyl-carrier-protein] synthase I: fabB; 3-oxoacyl-[acyl-carrier-protein] synthase II: fabF.
14) 3-Oxodecanoyl-[acp] <=> (3R)-3-Hydroxydecanoyl-[acyl-carrier protein]. (3R)-3-Hydroxydecanoyl-[acyl-carrier protein] + NADP+ <=> 3-Oxodecanoyl-[acp] + NADPH (R04534, EC 1.1.1.100). Catalysed by 3-oxoacyl-[acyl-carrier protein] reductase: fabG, G5B39_14915.
15) (3R)-3-Hydroxydecanoyl-[acyl-carrier protein] <=> trans-Dec-2-enoyl-[acp]. (3R)-3-Hydroxydecanoyl-[acyl-carrier protein] <=> trans-Dec-2-enoyl-[acp] + H2O (R04535, EC 4.2.1.59). Catalysed by 3-hydroxyacyl-[acyl-carrier protein] dehydratase / trans-2-decenoyl-[acyl-carrier protein] isomerase: fabA; 3-hydroxyacyl-[acyl-carrier-protein] dehydratase: fabZ.
16) trans-Dec-2-enoyl-[acp] <=> Decanoyl-[acp]. Decanoyl-[acp] + NAD+ <=> trans-Dec-2-enoyl-[acp] + NADH + H+ (R04961, EC 1.3.1.9). Catalysed by enoyl-[acyl-carrier protein] reductase I: G5B39_05935, fabI. Alternatively: Decanoyl-[acp] + NADP+ <=> trans-Dec-2-enoyl-[acp] + NADPH + H+ (R04962, EC 1.3.1.10). Catalysed by enoyl-[acyl-carrier protein] reductase I: G5B39_05935, fabI.
17) Decanoyl-[acp] + Malonyl-[acyl-carrier protein] => 3-Oxododecanoyl-[acp]. Decanoyl-[acp] + Malonyl-[acyl-carrier protein] <=> 3-Oxododecanoyl-[acp] + CO2 + Acyl-carrier protein (R04963, EC 2.3.1.179, 2.3.1.41). Catalysed by 3-oxoacyl-[acyl-carrier-protein] synthase I: fabB; 3-oxoacyl-[acyl-carrier-protein] synthase II: fabF.
18) 3-Oxododecanoyl-[acp] <=> (3R)-3-Hydroxydodecanoyl-[acyl-carrier protein]. (3R)-3-Hydroxydodecanoyl-[acyl-carrier protein] + NADP+ <=> 3-Oxododecanoyl-[acp] + NADPH + H+ (R04964, EC 1.1.1.100). Catalysed by 3-oxoacyl-[acyl-carrier protein] reductase: fabG, G5B39_14915.
19) (3R)-3-Hydroxydodecanoyl-[acyl-carrier protein] <=> trans-Dodec-2-enoyl-[acp]. (3R)-3-Hydroxydodecanoyl-[acyl-carrier protein] <=> trans-Dodec-2-enoyl-[acp] + H2O (R04965, EC 4.2.1.59). Catalysed by 3-hydroxyacyl-[acyl-carrier protein] dehydratase / trans-2-decenoyl-[acyl-carrier protein] isomerase: fabA; 3-hydroxyacyl-[acyl-carrier-protein] dehydratase: fabZ.
20) trans-Dodec-2-enoyl-[acp] <=> Dodecanoyl-[acyl-carrier protein]. Dodecanoyl-[acyl-carrier protein] + NAD+ <=> trans-Dodec-2-enoyl-[acp] + NADH + H+ (R04724, EC 1.3.1.9). Catalysed by enoyl-[acyl-carrier protein] reductase I: G5B39_05935, fabI. Alternatively: Dodecanoyl-[acyl-carrier protein] + NADP+ <=> trans-Dodec-2-enoyl-[acp] + NADPH + H+ (R04725, EC 1.3.1.10). Catalysed by enoyl-[acyl-carrier protein] reductase I: G5B39_05935, fabI.
21) Dodecanoyl-[acyl-carrier protein] + Malonyl-[acyl-carrier protein] => 3-Oxotetradecanoyl-[acp]. Dodecanoyl-[acyl-carrier protein] + Malonyl-[acyl-carrier protein] <=> 3-Oxotetradecanoyl-[acp] + CO2 + Acyl-carrier protein (R04726, EC 2.3.1.179, 2.3.1.41). Catalysed by 3-oxoacyl-[acyl-carrier-protein] synthase I: fabB; 3-oxoacyl-[acyl-carrier-protein] synthase II: fabF.
22) 3-Oxotetradecanoyl-[acp] <=> (3R)-3-Hydroxytetradecanoyl-[acyl-carrier protein]. (3R)-3-Hydroxytetradecanoyl-[acyl-carrier protein] + NADP+ <=> 3-Oxotetradecanoyl-[acp] + NADPH + H+ (R04566, EC 1.1.1.100). Catalysed by 3-oxoacyl-[acyl-carrier protein] reductase: fabG, G5B39_14915.
23) (3R)-3-Hydroxytetradecanoyl-[acyl-carrier protein] <=> trans-Tetradec-2-enoyl-[acp]. (3R)-3-Hydroxytetradecanoyl-[acyl-carrier protein] <=> trans-Tetradec-2-enoyl-[acp] + H2O (R04568, EC 4.2.1.59). Catalysed by 3-hydroxyacyl-[acyl-carrier protein] dehydratase / trans-2-decenoyl-[acyl-carrier protein] isomerase: fabA; 3-hydroxyacyl-[acyl-carrier-protein] dehydratase: fabZ.
24) trans-Tetradec-2-enoyl-[acp] <=> Tetradecanoyl-[acp]. Tetradecanoyl-[acp] + NAD+ <=> trans-Tetradec-2-enoyl-[acp] + NADH + H+ (R04966, EC 1.3.1.9). Catalysed by enoyl-[acyl-carrier protein] reductase I: G5B39_05935, fabI. Alternatively: Tetradecanoyl-[acp] + NADP+ <=> trans-Tetradec-2-enoyl-[acp] + NADPH + H+ (R04967, EC 1.3.1.10). Catalysed by enoyl-[acyl-carrier protein] reductase I: G5B39_05935, fabI.
25) Tetradecanoyl-[acp] + Malonyl-[acyl-carrier protein] => 3-Oxohexadecanoyl-[acp]. Tetradecanoyl-[acp] + Malonyl-[acyl-carrier protein] <=> 3-Oxohexadecanoyl-[acp] + CO2 + Acyl-carrier protein (R04968, EC 2.3.1.179, 2.3.1.41). Catalysed by 3-oxoacyl-[acyl-carrier-protein] synthase I: fabB; 3-oxoacyl-[acyl-carrier-protein] synthase II: fabF.
26) 3-Oxohexadecanoyl-[acp] <=> (3R)-3-Hydroxypalmitoyl-[acyl-carrier protein]. (3R)-3-Hydroxypalmitoyl-[acyl-carrier protein] + NADP+ <=> 3-Oxohexadecanoyl-[acp] + NADPH + H+ (R04543, EC 1.1.1.100). Catalysed by 3-oxoacyl-[acyl-carrier protein] reductase: fabG, G5B39_14915.
27) (3R)-3-Hydroxypalmitoyl-[acyl-carrier protein] <=> trans-Hexadec-2-enoyl-[acp]. (3R)-3-Hydroxypalmitoyl-[acyl-carrier protein] <=> trans-Hexadec-2-enoyl-[acp] + H2O (R04544, EC 4.2.1.59). Catalysed by 3-hydroxyacyl-[acyl-carrier protein] dehydratase / trans-2-decenoyl-[acyl-carrier protein] isomerase: fabA; 3-hydroxyacyl-[acyl-carrier-protein] dehydratase: fabZ.
28) trans-Hexadec-2-enoyl-[acp] <=> Hexadecanoyl-[acp]. Hexadecanoyl-[acp] + NAD+ <=> trans-Hexadec-2-enoyl-[acp] + NADH + H+ (R04969, EC 1.3.1.9). Catalysed by enoyl-[acyl-carrier protein] reductase I: G5B39_05935, fabI. Alternatively: Hexadecanoyl-[acp] + NADP+ <=> trans-Hexadec-2-enoyl-[acp] + NADPH + H+ (R04970, EC 1.3.1.10). Catalysed by enoyl-[acyl-carrier protein] reductase I: G5B39_05935, fabI.

## Fatty acid biosynthesis, initiation (module M00082, complete in this genome)
1) Acetyl-CoA <=> Malonyl-CoA. ATP + Acetyl-CoA + HCO3- <=> ADP + Orthophosphate + Malonyl-CoA (R00742, EC 6.4.1.2). Catalysed by acetyl-CoA carboxylase, biotin carboxylase subunit: accC (G5B39_07580); acetyl-CoA carboxylase carboxyl transferase subunit alpha: G5B39_01165; acetyl-CoA carboxylase carboxyl transferase subunit beta: G5B39_02425; acetyl-CoA carboxylase biotin carboxyl carrier protein: accB (G5B39_07585).
2) Malonyl-CoA => Malonyl-[acyl-carrier protein]. Malonyl-CoA + Acyl-carrier protein <=> CoA + Malonyl-[acyl-carrier protein] (R01626, EC 2.3.1.39). Catalysed by [acyl-carrier-protein] S-malonyltransferase: fabD (G5B39_07320).
3) From the substrate of step 1: Acetyl-CoA => Acetyl-[acyl-carrier protein]. Reaction R01624.
4) Acetyl-[acyl-carrier protein] + Malonyl-[acyl-carrier protein] => Acetoacetyl-[acp]. Reaction R04355 (fabB, fabF), as in step 1 of module M00083.
  Alternative to steps 3-4: Acetyl-CoA + Malonyl-[acyl-carrier protein] => Acetoacetyl-[acp]. Acetyl-CoA + Malonyl-[acyl-carrier protein] <=> Acetoacetyl-[acp] + CoA + CO2 (R10707, EC 2.3.1.180). Catalysed by 3-oxoacyl-[acyl-carrier-protein] synthase III: G5B39_07360.

## Further reactions
  Hexadecanoic acid => Palmitoyl-CoA. ATP + Hexadecanoic acid + CoA <=> AMP + Palmitoyl-CoA + Diphosphate (R01280, EC 6.2.1.3). Catalysed by long-chain-fatty-acid---CoA ligase: G5B39_03700.
  Acyl-[acyl-carrier protein] + Malonyl-[acyl-carrier protein] => 3-Oxoacyl-[acyl-carrier protein]. Acyl-[acyl-carrier protein] + Malonyl-[acyl-carrier protein] <=> 3-Oxoacyl-[acyl-carrier protein] + CO2 + Acyl-carrier protein (R02768, EC 2.3.1.179, 2.3.1.41). Catalysed by 3-oxoacyl-[acyl-carrier-protein] synthase I: fabB; 3-oxoacyl-[acyl-carrier-protein] synthase II: fabF.
  3-Oxoacyl-[acyl-carrier protein] <=> (3R)-3-Hydroxyacyl-[acyl-carrier protein]. (3R)-3-Hydroxyacyl-[acyl-carrier protein] + NADP+ <=> 3-Oxoacyl-[acyl-carrier protein] + NADPH + H+ (R02767, EC 1.1.1.100). Catalysed by 3-oxoacyl-[acyl-carrier protein] reductase: fabG, G5B39_14915.
  (3R)-3-Hydroxyacyl-[acyl-carrier protein] <=> trans-2,3-Dehydroacyl-[acyl-carrier protein]. (3R)-3-Hydroxyacyl-[acyl-carrier protein] <=> trans-2,3-Dehydroacyl-[acyl-carrier protein] + H2O (R10208, EC 4.2.1.59). Catalysed by 3-hydroxyacyl-[acyl-carrier protein] dehydratase / trans-2-decenoyl-[acyl-carrier protein] isomerase: fabA; 3-hydroxyacyl-[acyl-carrier-protein] dehydratase: fabZ.
  trans-2,3-Dehydroacyl-[acyl-carrier protein] <=> Acyl-[acyl-carrier protein]. Acyl-[acyl-carrier protein] + NAD+ <=> trans-2,3-Dehydroacyl-[acyl-carrier protein] + NADH + H+ (R01403, EC 1.3.1.9). Catalysed by enoyl-[acyl-carrier protein] reductase I: G5B39_05935, fabI.
  trans-2,3-Dehydroacyl-[acyl-carrier protein] <=> Acyl-[acyl-carrier protein]. Acyl-[acyl-carrier protein] + NADP+ <=> trans-2,3-Dehydroacyl-[acyl-carrier protein] + NADPH + H+ (R01404, EC 1.3.1.10). Catalysed by enoyl-[acyl-carrier protein] reductase I: G5B39_05935, fabI.
  Hexadecanoyl-[acp] + Malonyl-[acyl-carrier protein] => 3-Oxostearoyl-[acp]. Hexadecanoyl-[acp] + Malonyl-[acyl-carrier protein] <=> 3-Oxostearoyl-[acp] + Acyl-carrier protein + CO2 (R07762, EC 2.3.1.179, 2.3.1.41). Catalysed by 3-oxoacyl-[acyl-carrier-protein] synthase I: fabB; 3-oxoacyl-[acyl-carrier-protein] synthase II: fabF.
  3-Oxostearoyl-[acp] <=> (3R)-3-Hydroxyoctadecanoyl-[acyl-carrier protein]. 3-Oxostearoyl-[acp] + NADPH + H+ <=> (3R)-3-Hydroxyoctadecanoyl-[acyl-carrier protein] + NADP+ (R07763, EC 1.1.1.100). Catalysed by 3-oxoacyl-[acyl-carrier protein] reductase: fabG, G5B39_14915.
  (3R)-3-Hydroxyoctadecanoyl-[acyl-carrier protein] <=> (2E)-Octadecenoyl-[acp]. (3R)-3-Hydroxyoctadecanoyl-[acyl-carrier protein] <=> (2E)-Octadecenoyl-[acp] + H2O (R07764, EC 2.3.1.-, 4.2.1.-). Catalysed by 3-hydroxyacyl-[acyl-carrier-protein] dehydratase: fabZ.
  (2E)-Octadecenoyl-[acp] <=> Octadecanoyl-[acyl-carrier protein]. (2E)-Octadecenoyl-[acp] + NADH + H+ <=> Octadecanoyl-[acyl-carrier protein] + NAD+ (R07765, EC 1.3.1.9). Catalysed by enoyl-[acyl-carrier protein] reductase I: G5B39_05935, fabI.
  trans-Dec-2-enoyl-[acp] <=> cis-Dec-3-enoyl-[acp] (R07639, EC 5.3.3.14). Catalysed by 3-hydroxyacyl-[acyl-carrier protein] dehydratase / trans-2-decenoyl-[acyl-carrier protein] isomerase: fabA.
  Long-chain fatty acid => Long-chain acyl-CoA. ATP + Long-chain fatty acid + CoA <=> AMP + Diphosphate + Long-chain acyl-CoA (R00390, EC 6.2.1.3). Catalysed by long-chain-fatty-acid---CoA ligase: G5B39_03700.

## Modules complete in this genome
  beta-Oxidation, acyl-CoA synthesis (M00086)
  Fatty acid biosynthesis, initiation (M00082)
  Fatty acid biosynthesis, elongation (M00083)
